Glycerophospholipid metabolism in Shimia isoporae

Class: Membrane lipid metabolism. Proteins placed by automatic annotation (unreviewed entries).

Member: glycerol-3-phosphate dehydrogenase [NAD(P)(+)] (EC 1.1.1.94); glycerol-3-phosphate dehydrogenase (NAD(+)) (EC 1.1.1.8). Genes: gpsA (BXY66_3473, A0A4R1N103)
  sn-glycerol 3-phosphate + NAD(+) = dihydroxyacetone phosphate + NADH + H(+) [RHEA:11092]
  sn-glycerol 3-phosphate + NADP(+) = dihydroxyacetone phosphate + NADPH + H(+) [RHEA:11096]
